AMP biosynthesis via salvage pathway in Nesterenkonia salmonea

Class: Purine metabolism. Proteins placed by automatic annotation (unreviewed entries).

Sub-pathway: AMP from ADP
Step 1 of 1: adenylate kinase (EC 2.7.4.3). Genes: adk (FEF26_10230, A0A5R9BAR6)
  AMP + ATP = 2 ADP [RHEA:12973]
